16S rRNA modification in Glaciihabitans INWT7

Genome GCF_014217685.1 (Actinomycetota); 11 of 16 orthologous groups present.

- RsmA, 16S rRNA A1518 and A1519 N6-dimethyltransferase RsmA/KsgA/DIM1 (COG0030; EC 2.1.1.182): F1C58_RS12805 (WP_185201467.1, 280 aa)
  adenosine(1518)/adenosine(1519) in 16S rRNA + 4 S-adenosyl-L-methionine = N(6)-dimethyladenosine(1518)/N(6)-dimethyladenosine(1519) in 16S rRNA + 4 S-adenosyl-L-homocysteine + 4 H(+)
- RsmB, 16S rRNA C967 or C1407 C5-methylase, RsmB/RsmF family (COG0144; EC 2.1.1.176): F1C58_RS08145 (WP_185200655.1, 476 aa)
  cytidine(967) in 16S rRNA + S-adenosyl-L-methionine = 5-methylcytidine(967) in 16S rRNA + S-adenosyl-L-homocysteine + H(+)
- RsmC, 16S rRNA G1207 or 23S rRNA G1835 methylase RsmC/RlmG (COG2813; EC 2.1.1.172;EC 2.1.1.174): F1C58_RS06305 (WP_185203524.1, 202 aa), F1C58_RS15460 (WP_185201923.1, 389 aa)
  guanosine(1207) in 16S rRNA + S-adenosyl-L-methionine = N(2)-methylguanosine(1207) in 16S rRNA + S-adenosyl-L-homocysteine + H(+); guanosine(1835) in 23S rRNA + S-adenosyl-L-methionine = N(2)-methylguanosine(1835) in 23S rRNA + S-adenosyl-L-homocysteine + H(+)
- RsmD, 16S rRNA G966 N2-methylase RsmD (COG0742; EC 2.1.1.171): F1C58_RS11375 (WP_185201220.1, 189 aa)
  guanosine(966) in 16S rRNA + S-adenosyl-L-methionine = N(2)-methylguanosine(966) in 16S rRNA + S-adenosyl-L-homocysteine + H(+)
- RsmE, 16S rRNA U1498 N3-methylase RsmE (COG1385; EC 2.1.1.193): F1C58_RS09195 (WP_185200832.1, 242 aa)
  uridine(1498) in 16S rRNA + S-adenosyl-L-methionine = N(3)-methyluridine(1498) in 16S rRNA + S-adenosyl-L-homocysteine + H(+)
- RsmG, 16S rRNA G527 N7-methylase RsmG (COG0357; EC 2.1.1.170): F1C58_RS16075 (WP_185202030.1, 203 aa)
  guanosine(527) in 16S rRNA + S-adenosyl-L-methionine = N(7)-methylguanosine(527) in 16S rRNA + S-adenosyl-L-homocysteine
- RmsH, 16S rRNA C1402 N4-methylase RsmH (COG0275; EC 2.1.1.199): F1C58_RS06680 (WP_185203638.1, 317 aa)
  cytidine(1402) in 16S rRNA + S-adenosyl-L-methionine = N(4)-methylcytidine(1402) in 16S rRNA + S-adenosyl-L-homocysteine + H(+)
- RsmI, 16S rRNA C1402 (ribose-2'-O) methylase RsmI (COG0313; EC 2.1.1.198): F1C58_RS12835 (WP_185201472.1, 269 aa)
  cytidine(1402) in 16S rRNA + S-adenosyl-L-methionine = 2'-O-methylcytidine(1402) in 16S rRNA + S-adenosyl-L-homocysteine + H(+)
- RimM, 16S rRNA maturation factor RimM (COG0806): F1C58_RS11095 (WP_255461076.1, 193 aa)
- RsuA, 16S rRNA U516 or 23S rRNA U2605 pseudouridylate synthase RsuA (COG1187; EC 5.4.99.19): F1C58_RS06400 (WP_185203550.1, 267 aa)
  uridine(516) in 16S rRNA = pseudouridine(516) in 16S rRNA
- YbeY, 16S rRNA maturation RNase YbeY (COG0319): F1C58_RS09180 (WP_185200830.1, 154 aa)
Not found in this genome: IMP4 (COG2136), Nop10 (COG2260), Tsr3 (COG2042), GAR1 (COG3277), RlmE (COG0293)
